Glyoxylate and dicarboxylate metabolism in Clostridium sartagoforme AAU1
Subsystem of AGORA2 Clostridium sartagoforme AAU1, a genome-scale metabolic model of Clostridium sartagoforme AAU1, version 2.01. It holds 9 reactions and 7 genes.

- Formate + Nicotinamide adenine dinucleotide -> Carbon dioxide + Nicotinamide adenine dinucleotide - reduced in the cytosol. Formate Dehydrogenase (EC 1.2.1.2), encoded by g.31085.CDS.3454.
- ATP + D-glycerate -> D-Glycerate 2-phosphate + ADP + proton in the cytosol. Glycerate Kinase (EC 2.7.1.165, 2.7.1.31), encoded by g.31085.CDS.3033.
- glycolate + O2 -> glyoxylate + Hydrogen peroxide in the cytosol. Glycolate oxidase (EC 1.1.3.15), encoded by g.31085.CDS.2755 and unknown gene.
- glyoxylate + Water + Nicotinamide adenine dinucleotide -> 2 proton + Nicotinamide adenine dinucleotide - reduced + oxalate(2-) in the cytosol. Glyoxylate Oxidase, encoded by g.31085.CDS.1851.
- glycolate + Ubiquinone-8 -> glyoxylate + Ubiquinol-8 in the cytosol. Glycolate oxidase (EC 1.1.3.15), encoded by g.31085.CDS.2755 and unknown genes.
- glycolate + Menaquinone 8 -> glyoxylate + Menaquinol 8 in the cytosol. Glycolate oxidase (EC 1.1.3.15), encoded by g.31085.CDS.2755 and unknown genes.
- 2-Demethylmenaquinone 8 + glycolate -> 2-Demethylmenaquinol 8 + glyoxylate in the cytosol. Glycolate oxidase (EC 1.1.3.15), encoded by g.31085.CDS.2755 and unknown genes.
- proton + (S)-lactaldehyde + Nicotinamide adenine dinucleotide - reduced <-> (S)-propane-1,2-diol + Nicotinamide adenine dinucleotide in the cytosol. lacaldehyde reductase (S-propane-1,2-diol forming) (EC 1.1.1.77), encoded by g.31085.CDS.887 or g.31085.CDS.887.
- L-tartrate -> Water + Oxaloacetate in the cytosol. L(+)-tartrate dehydratase (EC 4.2.1.32), encoded by g.31085.CDS.833 or g.31085.CDS.354.